CDP-diacylglycerol biosynthesis in Altericroceibacterium spongiae

Class: Phospholipid metabolism. Proteins placed by automatic annotation (unreviewed entries).

Sub-pathway: CDP-diacylglycerol from sn-glycerol 3-phosphate
Step 3 of 3: phosphatidate cytidylyltransferase (EC 2.7.7.41). Genes: D6851_08205 (A0A420EN26)
  a 1,2-diacyl-sn-glycero-3-phosphate + CTP + H(+) = a CDP-1,2-diacyl-sn-glycerol + diphosphate [RHEA:16229]
